N-acetylneuraminate degradation in Vagococcus silagei

Class: Amino-sugar metabolism. Proteins placed by automatic annotation (unreviewed entries).

Sub-pathway: D-fructose 6-phosphate from N-acetylneuraminate
Step 5 of 5: glucosamine-6-phosphate deaminase (EC 3.5.99.6). Genes: nagB (ESZ54_04055, A0A4S3B738)
  alpha-D-glucosamine 6-phosphate + H2O = beta-D-fructose 6-phosphate + NH4(+) [RHEA:12172]
